A KEGG organism pathway
Organism: Eumetopias jubatus (Steller sea lion) (Eukaryotes > Animals > Mammals > Carnivora)
Genes are placed on KEGG's reference pathway by orthology. The organism may not use every step.

[Reaction sequence 1]
Step 1: 1-Phosphatidyl-D-myo-inositol => 1-Phosphatidyl-1D-myo-inositol 4-phosphate. ATP + 1-Phosphatidyl-D-myo-inositol <=> ADP + 1-Phosphatidyl-1D-myo-inositol 4-phosphate (R03361, EC 2.7.1.67). Catalysed by phosphatidylinositol 4-kinase A: PI4KA (114201948); phosphatidylinositol 4-kinase type 2: PI4K2B (114197329), PI4K2A (114205344); phosphatidylinositol 4-kinase B: PI4KB (114197349).
Step 2: 1-Phosphatidyl-1D-myo-inositol 4-phosphate => 1-Phosphatidyl-D-myo-inositol 4,5-bisphosphate. ATP + 1-Phosphatidyl-1D-myo-inositol 4-phosphate <=> ADP + 1-Phosphatidyl-D-myo-inositol 4,5-bisphosphate (R03469, EC 2.7.1.68). Catalysed by 1-phosphatidylinositol-4-phosphate 5-kinase: PIP5K1A (114197260), PIP5K1B (114219794), PIP5K1C (114226139); phosphatidylinositol-4-phosphate 5-kinase-like protein 1: PIP5KL1 (114212701).
Step 3: 1-Phosphatidyl-D-myo-inositol 4,5-bisphosphate => D-myo-Inositol 1,4,5-trisphosphate. 1-Phosphatidyl-D-myo-inositol 4,5-bisphosphate + H2O <=> D-myo-Inositol 1,4,5-trisphosphate + 1,2-Diacyl-sn-glycerol (R03435, EC 3.1.4.11). Catalysed by phosphatidylinositol phospholipase C, gamma-1: PLCG1 (114223136); phosphatidylinositol phospholipase C, delta: PLCD4 (114200146), PLCD3 (114200570), PLCD1 (114212307); phosphatidylinositol phospholipase C, beta: PLCB1 (114216386), PLCB4 (114216392), PLCB3 (114220426), PLCB2 (114221305); phosphatidylinositol phospholipase C, gamma-2: PLCG2 (114202334); phosphatidylinositol phospholipase C, epsilon: PLCE1 (114205325); phosphatidylinositol phospholipase C, zeta: PLCZ1 (114221599); phosphatidylinositol phospholipase C, eta: PLCH1 (114209119), PLCH2 (114213219).
Step 4: D-myo-Inositol 1,4,5-trisphosphate => 1D-myo-Inositol 1,3,4,5-tetrakisphosphate. ATP + D-myo-Inositol 1,4,5-trisphosphate <=> ADP + 1D-myo-Inositol 1,3,4,5-tetrakisphosphate (R03433, EC 2.7.1.127). Catalysed by 1D-myo-inositol-triphosphate 3-kinase: ITPKC (114202462), ITPKA (114202776), 114202782, ITPKB (114215530).

[Reaction sequence 2]
Step 1: 1D-myo-Inositol 1,3,4,5-tetrakisphosphate => 1D-myo-Inositol 1,3,4-trisphosphate. 1D-myo-Inositol 1,3,4,5-tetrakisphosphate + H2O <=> 1D-myo-Inositol 1,3,4-trisphosphate + Orthophosphate (R03430, EC 3.1.3.56). Catalysed by inositol polyphosphate 5-phosphatase INPP5A: INPP5A (114221763); inositol polyphosphate 5-phosphatase INPP5J/K: 114198250, INPP5K (114213898), INPP5J (114225232).
Step 2: 1D-myo-Inositol 1,3,4-trisphosphate => D-myo-Inositol 3,4-bisphosphate. 1D-myo-Inositol 1,3,4-trisphosphate + H2O <=> D-myo-Inositol 3,4-bisphosphate + Orthophosphate (R03427, EC 3.1.3.57). Catalysed by inositol polyphosphate 1-phosphatase: INPP1 (114223619).
Step 3: D-myo-Inositol 3,4-bisphosphate => 1D-myo-Inositol 3-phosphate. D-myo-Inositol 3,4-bisphosphate + H2O <=> 1D-myo-Inositol 3-phosphate + Orthophosphate (R04372, EC 3.1.3.66). Catalysed by inositol polyphosphate-4-phosphatase: INPP4B (114208271), INPP4A (114209790).
Step 4: 1D-myo-Inositol 3-phosphate => myo-Inositol. 1D-myo-Inositol 3-phosphate + H2O <=> myo-Inositol + Orthophosphate (R01187, EC 3.1.3.25). Catalysed by myo-inositol-1(or 4)-monophosphatase: IMPA2 (114198061), IMPA1 (114216248).

[Reaction sequence 3]
Step 1: 1D-myo-Inositol 1,3,4-trisphosphate => 1D-myo-Inositol 1,3,4,6-tetrakisphosphate. ATP + 1D-myo-Inositol 1,3,4-trisphosphate <=> ADP + 1D-myo-Inositol 1,3,4,6-tetrakisphosphate (R03429, EC 2.7.1.159). Catalysed by inositol-1,3,4-trisphosphate 5/6-kinase / inositol-tetrakisphosphate 1-kinase: ITPK1 (114205219).
Step 2: 1D-myo-Inositol 1,3,4,6-tetrakisphosphate => 1D-myo-Inositol 1,3,4,5,6-pentakisphosphate. ATP + 1D-myo-Inositol 1,3,4,6-tetrakisphosphate <=> ADP + 1D-myo-Inositol 1,3,4,5,6-pentakisphosphate (R03478, EC 2.7.1.140). Catalysed by inositol-polyphosphate multikinase: IPMK (114224749).
Step 3: 1D-myo-Inositol 1,3,4,5,6-pentakisphosphate => Phytic acid. Phytic acid + ADP <=> 1D-myo-Inositol 1,3,4,5,6-pentakisphosphate + ATP (R05202, EC 2.7.1.158). Catalysed by inositol-pentakisphosphate 2-kinase: IPPK (114200757).

[Further reactions]
- 1-Phosphatidyl-D-myo-inositol => Inositol 1-phosphate. 1-Phosphatidyl-D-myo-inositol + H2O <=> Inositol 1-phosphate + 1,2-Diacyl-sn-glycerol (R03332, EC 3.1.4.11). Catalysed by phosphatidylinositol phospholipase C, gamma-1: PLCG1; phosphatidylinositol phospholipase C, delta: PLCD4, PLCD3, PLCD1; phosphatidylinositol phospholipase C, beta: PLCB1, PLCB4, PLCB3, PLCB2; phosphatidylinositol phospholipase C, gamma-2: PLCG2; phosphatidylinositol phospholipase C, epsilon: PLCE1; phosphatidylinositol phospholipase C, zeta: PLCZ1; phosphatidylinositol phospholipase C, eta: PLCH1, PLCH2.
- Inositol 1-phosphate => myo-Inositol. Inositol 1-phosphate + H2O <=> myo-Inositol + Orthophosphate (R01185, EC 3.1.3.25). Catalysed by myo-inositol-1(or 4)-monophosphatase: IMPA2, IMPA1.
- 3-Oxopropanoate => Acetyl-CoA. 3-Oxopropanoate + CoA + NAD+ <=> Acetyl-CoA + CO2 + NADH + H+ (R00705, EC 1.2.1.18, 1.2.1.27). Catalysed by malonate-semialdehyde dehydrogenase (acetylating) / methylmalonate-semialdehyde dehydrogenase: ALDH6A1 (114206707).
- 3-Oxopropanoate => Acetyl-CoA. 3-Oxopropanoate + CoA + NADP+ <=> Acetyl-CoA + CO2 + NADPH + H+ (R00706, EC 1.2.1.18). Catalysed by malonate-semialdehyde dehydrogenase (acetylating) / methylmalonate-semialdehyde dehydrogenase: ALDH6A1.
- Glycerone phosphate => D-Glyceraldehyde 3-phosphate. D-Glyceraldehyde 3-phosphate <=> Glycerone phosphate (R01015, EC 5.3.1.1). Catalysed by triosephosphate isomerase (TIM): TPI1 (114222464).
- myo-Inositol => D-Glucuronate. myo-Inositol + Oxygen <=> D-Glucuronate + H2O (R01184, EC 1.13.99.1). Catalysed by inositol oxygenase: MIOX (114218553).
- myo-Inositol => 1-Phosphatidyl-D-myo-inositol. CDP-diacylglycerol + myo-Inositol <=> CMP + 1-Phosphatidyl-D-myo-inositol (R01802, EC 2.7.8.11). Catalysed by CDP-diacylglycerol--inositol 3-phosphatidyltransferase: CDIPT (114214426).
- 1-Phosphatidyl-D-myo-inositol => 1-Phosphatidyl-1D-myo-inositol 3-phosphate. ATP + 1-Phosphatidyl-D-myo-inositol <=> ADP + 1-Phosphatidyl-1D-myo-inositol 3-phosphate (R03362, EC 2.7.1.137, 2.7.1.154). Catalysed by phosphatidylinositol 3-kinase: PIK3C3 (114205075); phosphatidylinositol-4-phosphate 3-kinase: PIK3C2A (114219345), PIK3C2G (114221707), PIK3C2B (114221915).
- 1-Phosphatidyl-1D-myo-inositol 3-phosphate => 1-Phosphatidyl-D-myo-inositol. 1-Phosphatidyl-1D-myo-inositol 3-phosphate + H2O <=> 1-Phosphatidyl-D-myo-inositol + Orthophosphate (R03363, EC 3.1.3.64, 3.1.3.67). Catalysed by myotubularin: MTM1 (114200005); phosphatidylinositol-3,4,5-trisphosphate 3-phosphatase and dual-specificity protein phosphatase PTEN: PTEN (114210280), 114210281.
- Phosphatidylinositol-3,4,5-trisphosphate => 1-Phosphatidyl-D-myo-inositol 4,5-bisphosphate. Phosphatidylinositol-3,4,5-trisphosphate + H2O <=> 1-Phosphatidyl-D-myo-inositol 4,5-bisphosphate + Orthophosphate (R04513, EC 3.1.3.67). Catalysed by phosphatidylinositol-3,4,5-trisphosphate 3-phosphatase and dual-specificity protein phosphatase PTEN: PTEN, 114210281.
- 1-Phosphatidyl-D-myo-inositol 4,5-bisphosphate => 1-Phosphatidyl-1D-myo-inositol 4-phosphate. 1-Phosphatidyl-D-myo-inositol 4,5-bisphosphate + H2O <=> 1-Phosphatidyl-1D-myo-inositol 4-phosphate + Orthophosphate (R04404, EC 3.1.3.36). Catalysed by inositol polyphosphate 5-phosphatase INPP5B/F: INPP5B (114217015), OCRL (114223719); inositol polyphosphate 5-phosphatase INPP5E: INPP5E (114201889); synaptojanin: SYNJ2 (114209223), SYNJ1 (114218275).
- 1-Phosphatidyl-1D-myo-inositol 4-phosphate => 1-Phosphatidyl-1D-myo-inositol 3,4-bisphosphate. ATP + 1-Phosphatidyl-1D-myo-inositol 4-phosphate <=> ADP + 1-Phosphatidyl-1D-myo-inositol 3,4-bisphosphate (R05795, EC 2.7.1.154). Catalysed by phosphatidylinositol-4-phosphate 3-kinase: PIK3C2A, PIK3C2G, PIK3C2B.
- 1-Phosphatidyl-1D-myo-inositol 3,4-bisphosphate => 1-Phosphatidyl-1D-myo-inositol 3-phosphate. 1-Phosphatidyl-1D-myo-inositol 3,4-bisphosphate + H2O <=> 1-Phosphatidyl-1D-myo-inositol 3-phosphate + Orthophosphate (R07299, EC 3.1.3.66). Catalysed by inositol polyphosphate-4-phosphatase: INPP4B, INPP4A.
- 1-Phosphatidyl-1D-myo-inositol 3-phosphate => 1-Phosphatidyl-1D-myo-inositol 3,5-bisphosphate. ATP + 1-Phosphatidyl-1D-myo-inositol 3-phosphate <=> ADP + 1-Phosphatidyl-1D-myo-inositol 3,5-bisphosphate (R05802, EC 2.7.1.150). Catalysed by 1-phosphatidylinositol-3-phosphate 5-kinase: PIKFYVE (114215966).
- 1-Phosphatidyl-1D-myo-inositol 3,5-bisphosphate => 1-Phosphatidyl-1D-myo-inositol 5-phosphate. 1-Phosphatidyl-1D-myo-inositol 3,5-bisphosphate + H2O <=> 1-Phosphatidyl-1D-myo-inositol 5-phosphate + Orthophosphate (R10928, EC 3.1.3.95). Catalysed by myotubularin: MTM1; myotubularin-related protein 1/2: MTMR1 (114200007), MTMR2 (114221575); myotubularin-related protein 3/4: MTMR4 (114213826), MTMR3 (114225140); myotubularin-related protein 6/7/8: MTMR7 (114206208), MTMR6 (114211636); myotubularin-related protein 14: MTMR14 (114207796).
- 1-Phosphatidyl-1D-myo-inositol 5-phosphate => 1-Phosphatidyl-D-myo-inositol 4,5-bisphosphate. ATP + 1-Phosphatidyl-1D-myo-inositol 5-phosphate <=> ADP + 1-Phosphatidyl-D-myo-inositol 4,5-bisphosphate (R05803, EC 2.7.1.149). Catalysed by 1-phosphatidylinositol-5-phosphate 4-kinase: PIP4K2B (114198431), PIP4K2C (114214995), PIP4K2A (114217287).
- 1-Phosphatidyl-D-myo-inositol 4,5-bisphosphate => Phosphatidylinositol-3,4,5-trisphosphate. ATP + 1-Phosphatidyl-D-myo-inositol 4,5-bisphosphate <=> ADP + Phosphatidylinositol-3,4,5-trisphosphate (R04545, EC 2.7.1.153). Catalysed by phosphatidylinositol-4,5-bisphosphate 3-kinase catalytic subunit alpha/beta/delta: PIK3CB (114205617), PIK3CA (114206954), PIK3CD (114213130); phosphatidylinositol-4,5-bisphosphate 3-kinase catalytic subunit gamma: PIK3CG (114220836).
- Phosphatidylinositol-3,4,5-trisphosphate => 1-Phosphatidyl-1D-myo-inositol 3,4-bisphosphate. Phosphatidylinositol-3,4,5-trisphosphate + H2O <=> 1-Phosphatidyl-1D-myo-inositol 3,4-bisphosphate + Orthophosphate (R09827, EC 3.1.3.36, 3.1.3.86). Catalysed by inositol polyphosphate 5-phosphatase INPP5B/F: INPP5B, OCRL; phosphatidylinositol-3,4,5-trisphosphate 5-phosphatase 1: INPP5D (114210786); phosphatidylinositol-3,4,5-trisphosphate 5-phosphatase 2: INPPL1 (114218704); inositol polyphosphate 5-phosphatase INPP5E: INPP5E; synaptojanin: SYNJ2, SYNJ1.
- 1-Phosphatidyl-1D-myo-inositol 3,5-bisphosphate => 1-Phosphatidyl-1D-myo-inositol 3-phosphate. 1-Phosphatidyl-1D-myo-inositol 3,5-bisphosphate + H2O <=> 1-Phosphatidyl-1D-myo-inositol 3-phosphate + Orthophosphate (R12124, EC 3.1.3.-). Catalysed by phosphatidylinositol 3,5-bisphosphate 5-phosphatase: FIG4 (114209947).
- 1-Phosphatidyl-1D-myo-inositol 4-phosphate => 1-Phosphatidyl-D-myo-inositol. 1-Phosphatidyl-1D-myo-inositol 4-phosphate + H2O <=> 1-Phosphatidyl-D-myo-inositol + Orthophosphate (R11680, EC 3.1.3.-). Catalysed by phosphatidylinositol 4-phosphatase: SACM1L (114196381); phosphatidylinositol 4-phosphatase: INPP5F (114223094).
- D-myo-Inositol 1,4,5-trisphosphate => 1D-myo-Inositol 1,4-bisphosphate. D-myo-Inositol 1,4,5-trisphosphate + H2O <=> 1D-myo-Inositol 1,4-bisphosphate + Orthophosphate (R03394, EC 3.1.3.56). Catalysed by inositol polyphosphate 5-phosphatase INPP5A: INPP5A; inositol polyphosphate 5-phosphatase INPP5J/K: 114198250, INPP5K, INPP5J.
- 1D-myo-Inositol 1,4-bisphosphate => myo-Inositol 4-phosphate. 1D-myo-Inositol 1,4-bisphosphate + H2O <=> myo-Inositol 4-phosphate + Orthophosphate (R03393, EC 3.1.3.57). Catalysed by inositol polyphosphate 1-phosphatase: INPP1.
- myo-Inositol 4-phosphate => myo-Inositol. myo-Inositol 4-phosphate + H2O <=> myo-Inositol + Orthophosphate (R01186, EC 3.1.3.25). Catalysed by myo-inositol-1(or 4)-monophosphatase: IMPA2, IMPA1.
- D-myo-Inositol 1,4,5-trisphosphate => 1D-myo-Inositol 1,4,5,6-tetrakisphosphate. ATP + D-myo-Inositol 1,4,5-trisphosphate <=> ADP + 1D-myo-Inositol 1,4,5,6-tetrakisphosphate (R05800, EC 2.7.1.151). Catalysed by inositol-polyphosphate multikinase: IPMK.
- 1D-myo-Inositol 1,4,5,6-tetrakisphosphate => 1D-myo-Inositol 1,3,4,5,6-pentakisphosphate. ATP + 1D-myo-Inositol 1,4,5,6-tetrakisphosphate <=> ADP + 1D-myo-Inositol 1,3,4,5,6-pentakisphosphate (R05801, EC 2.7.1.151). Catalysed by inositol-polyphosphate multikinase: IPMK.
- 1D-myo-Inositol 1,3,4,5-tetrakisphosphate => D-myo-Inositol 1,4,5-trisphosphate. 1D-myo-Inositol 1,3,4,5-tetrakisphosphate + H2O <=> D-myo-Inositol 1,4,5-trisphosphate + Orthophosphate (R03434, EC 3.1.3.62). Catalysed by multiple inositol-polyphosphate phosphatase / 2,3-bisphosphoglycerate 3-phosphatase: MINPP1 (114210314).
- 1D-myo-Inositol 1,3,4-trisphosphate => 1D-myo-Inositol 1,3,4,5-tetrakisphosphate. ATP + 1D-myo-Inositol 1,3,4-trisphosphate <=> ADP + 1D-myo-Inositol 1,3,4,5-tetrakisphosphate (R03428, EC 2.7.1.159). Catalysed by inositol-1,3,4-trisphosphate 5/6-kinase / inositol-tetrakisphosphate 1-kinase: ITPK1.
- Phytic acid => 1-Diphosinositol pentakisphosphate. ATP + Phytic acid <=> ADP + 1-Diphosinositol pentakisphosphate (R05799, EC 2.7.4.24). Catalysed by inositol-hexakisphosphate/diphosphoinositol-pentakisphosphate 1-kinase: PPIP5K2 (114208671), PPIP5K1 (114226559).
- 1-Diphosinositol pentakisphosphate => 1D-myo-Inositol 1,5-bis(diphosphate) 2,3,4,6-tetrakisphosphate. ATP + 1-Diphosinositol pentakisphosphate <=> ADP + 1D-myo-Inositol 1,5-bis(diphosphate) 2,3,4,6-tetrakisphosphate (R10548, EC 2.7.4.21). Catalysed by inositol-hexakisphosphate 5-kinase: IP6K3 (114222175), IP6K1 (114225008), IP6K2 (114225057).
- Phytic acid => 5-PP-InsP5. ATP + Phytic acid <=> ADP + 5-PP-InsP5 (R09087, EC 2.7.4.21). Catalysed by inositol-hexakisphosphate 5-kinase: IP6K3, IP6K1, IP6K2.
- 5-PP-InsP5 => 1D-myo-Inositol 1,5-bis(diphosphate) 2,3,4,6-tetrakisphosphate. ATP + 5-PP-InsP5 <=> ADP + 1D-myo-Inositol 1,5-bis(diphosphate) 2,3,4,6-tetrakisphosphate (R08964, EC 2.7.4.24). Catalysed by inositol-hexakisphosphate/diphosphoinositol-pentakisphosphate 1-kinase: PPIP5K2, PPIP5K1.
- D-myo-Inositol 1,3-bisphosphate => Inositol 1-phosphate. D-myo-Inositol 1,3-bisphosphate + H2O <=> Inositol 1-phosphate + Orthophosphate (R03330, EC 3.1.3.64). Catalysed by myotubularin: MTM1.
- 1D-myo-Inositol 3,4,5,6-tetrakisphosphate <=> 1D-myo-Inositol 1,3,4,5,6-pentakisphosphate. ATP + 1D-myo-Inositol 3,4,5,6-tetrakisphosphate <=> ADP + 1D-myo-Inositol 1,3,4,5,6-pentakisphosphate (R03479, EC 2.7.1.134). Catalysed by inositol-1,3,4-trisphosphate 5/6-kinase / inositol-tetrakisphosphate 1-kinase: ITPK1.

The pathway described above: Inositol phosphate metabolism - Eumetopias jubatus (Steller sea lion)
KEGG pathway eju00562
Class: Metabolism > Carbohydrate metabolism

[Modules complete in this genome]
- Inositol phosphate metabolism, PI=> PIP2 => Ins(1,4,5)P3 => Ins(1,3,4,5)P4 (M00130)
- Inositol phosphate metabolism, Ins(1,3,4,5)P4 => Ins(1,3,4)P3 => myo-inositol (M00131)
- Inositol phosphate metabolism, Ins(1,3,4)P3 => phytate (M00132)
